MapMan bin: RNA biosynthesis > RNA polymerase II-dependent transcription > transcription termination
Species: Anthoceros agrestis
Database: MapMan bin assignment (PLAZA 5.0)
Identifier: 15.3.6
Parent bin: RNA biosynthesis > RNA polymerase II-dependent transcription
Child terms with annotated genes: RNA biosynthesis > RNA polymerase II-dependent transcription > transcription termination > helicase (SEN1) (1); RNA biosynthesis > RNA polymerase II-dependent transcription > transcription termination > R-loop removal (4)

RNA biosynthesis > RNA polymerase II-dependent transcription > transcription termination > helicase (SEN1) (1):
- AagrBONN_evm.TU.Sc2ySwM_117.435

RNA biosynthesis > RNA polymerase II-dependent transcription > transcription termination > R-loop removal (4):
- AagrBONN_evm.TU.Sc2ySwM_117.205
- AagrBONN_evm.TU.Sc2ySwM_228.2256
- AagrBONN_evm.TU.Sc2ySwM_228.4680
- AagrBONN_evm.TU.Sc2ySwM_344.4280
